A KEGG organism pathway
Organism: Qipengyuania flava (Prokaryotes > Bacteria > Alphaproteobacteria > Qipengyuania)
Derived from the reference map by orthology, which does not show that the pathway is active here.

Reaction sequence 1 (genes listed for only part of it):
1. Pyruvate => (R)-2-Methylmalate. Reaction R07399. No gene is listed for this step.
2. (R)-2-Methylmalate <=> 2-Methylmaleate. (R)-2-Methylmalate <=> 2-Methylmaleate + H2O (R03896, EC 4.2.1.35). Catalysed by 3-isopropylmalate/(R)-2-methylmalate dehydratase large subunit: leuC (CHH26_04725); 3-isopropylmalate/(R)-2-methylmalate dehydratase small subunit: leuD (CHH26_04710).
3. 2-Methylmaleate <=> D-erythro-3-Methylmalate. 2-Methylmaleate + H2O <=> D-erythro-3-Methylmalate (R03898, EC 4.2.1.35). Catalysed by 3-isopropylmalate/(R)-2-methylmalate dehydratase large subunit: leuC; 3-isopropylmalate/(R)-2-methylmalate dehydratase small subunit: leuD.
4. D-erythro-3-Methylmalate <=> 2-Oxobutanoate. 2-Oxobutanoate + CO2 + NADH + H+ <=> D-erythro-3-Methylmalate + NAD+ (R00994, EC 1.1.1.85). Catalysed by 3-isopropylmalate dehydrogenase: leuB (CHH26_06130).

Further reactions:
Pyruvate => (S)-2-Acetolactate. (S)-2-Acetolactate + CO2 <=> 2 Pyruvate (R00226, EC 2.2.1.6). Catalysed by acetolactate synthase I/II/III large subunit: CHH26_02135, CHH26_05650, CHH26_10535, CHH26_10315, ilvB (CHH26_08895); acetolactate synthase I/III small subunit: CHH26_08905.
Itaconate <=> Itaconyl-CoA. ATP + Itaconate + CoA <=> ADP + Orthophosphate + Itaconyl-CoA (R02404, EC 6.2.1.5). Catalysed by succinyl-CoA synthetase alpha subunit: CHH26_06470; succinyl-CoA synthetase beta subunit: CHH26_01440.

The pathway described above: C5-Branched dibasic acid metabolism - Qipengyuania flava
KEGG pathway efv00660
Class: Metabolism > Carbohydrate metabolism
